# Polyketide sugar unit biosynthesis - Anoxybacillus ayderensis
KEGG pathway aayd00523
Organism: Anoxybacillus ayderensis (Prokaryotes > Bacteria > Bacilli > Anoxybacillus)
The steps and any description are KEGG's general ones. This genome's genes are matched to them by orthology.
Only part of this genome's gene assignments is listed here.
Class: Metabolism > Metabolism of terpenoids and polyketides

dTDP-L-Rha biosynthesis, Glc-1P => dTDP-L-Rha (module M00793, complete in this genome)
1) D-Glucose 1-phosphate => dTDP-glucose. dTTP + D-Glucose 1-phosphate <=> Diphosphate + dTDP-glucose (R02328, EC 2.7.7.24). Catalysed by glucose-1-phosphate thymidylyltransferase: rfbA (B379_08040).
2) dTDP-glucose => dTDP-4-oxo-6-deoxy-D-glucose. dTDP-glucose <=> dTDP-4-oxo-6-deoxy-D-glucose + H2O (R06513, EC 4.2.1.46). Catalysed by dTDP-glucose 4,6-dehydratase: rfbB (B379_08050).
3) dTDP-4-oxo-6-deoxy-D-glucose <=> dTDP-4-dehydro-beta-L-rhamnose (R06514, EC 5.1.3.13). Catalysed by dTDP-4-dehydrorhamnose 3,5-epimerase: rfbC (B379_08045).
4) dTDP-4-dehydro-beta-L-rhamnose => dTDP-L-rhamnose. dTDP-L-rhamnose + NADP+ <=> dTDP-4-dehydro-beta-L-rhamnose + NADPH + H+ (R02777, EC 1.1.1.133). Catalysed by dTDP-4-dehydrorhamnose reductase: rfbD (B379_08055).

Modules complete in this genome
- dTDP-L-Rha biosynthesis, Glc-1P => dTDP-L-Rha (M00793)
